# Butanoate metabolism - Aquihabitans sp. G128
KEGG pathway aqz00650
Organism: Aquihabitans sp. G128 (Prokaryotes > Bacteria > Actinomycetota > Aquihabitans)
Projected from a reference pathway through KEGG orthologs, so not all of it need apply to this organism.
Class: Metabolism > Carbohydrate metabolism

## GABA (gamma-Aminobutyrate) shunt (module M00027, complete in this genome)
1) L-Glutamate => 4-Aminobutanoate. L-Glutamate <=> 4-Aminobutanoate + CO2 (R00261, EC 4.1.1.15). Catalysed by glutamate decarboxylase: KSP35_12080.
2) 4-Aminobutanoate <=> Succinate semialdehyde. 4-Aminobutanoate + 2-Oxoglutarate <=> Succinate semialdehyde + L-Glutamate (R01648, EC 2.6.1.19). Catalysed by 4-aminobutyrate aminotransferase: KSP35_02960; 4-aminobutyrate aminotransferase / (S)-3-amino-2-methylpropionate transaminase / 5-aminovalerate transaminase: gabT (KSP35_00290).
3) Succinate semialdehyde => Succinate. Succinate semialdehyde + NAD+ + H2O <=> Succinate + NADH + H+ (R00713, EC 1.2.1.16). Catalysed by succinate-semialdehyde dehydrogenase / glutarate-semialdehyde dehydrogenase: KSP35_16010. Alternatively: Succinate semialdehyde + NADP+ + H2O <=> Succinate + NADPH + H+ (R00714, EC 1.2.1.16, 1.2.1.79). Catalysed by succinate-semialdehyde dehydrogenase / glutarate-semialdehyde dehydrogenase: KSP35_16010.

## Ketone body biosynthesis, acetyl-CoA => acetoacetate/3-hydroxybutyrate/acetone (module M00088, partly present)
1) Acetyl-CoA <=> Acetoacetyl-CoA. 2 Acetyl-CoA <=> CoA + Acetoacetyl-CoA (R00238, EC 2.3.1.9). Catalysed by acetyl-CoA C-acetyltransferase: KSP35_00625, KSP35_08470, KSP35_09060, KSP35_09380, KSP35_10520, KSP35_11465, KSP35_14120, KSP35_15205, KSP35_16705.
2) Acetoacetyl-CoA + Acetyl-CoA => (S)-3-Hydroxy-3-methylglutaryl-CoA. (S)-3-Hydroxy-3-methylglutaryl-CoA + CoA <=> Acetyl-CoA + H2O + Acetoacetyl-CoA (R01978, EC 2.3.3.10). Catalysed by hydroxymethylglutaryl-CoA synthase: KSP35_15200.
3) (S)-3-Hydroxy-3-methylglutaryl-CoA => Acetoacetate + Acetyl-CoA. (S)-3-Hydroxy-3-methylglutaryl-CoA <=> Acetyl-CoA + Acetoacetate (R01360, EC 4.1.3.4). Catalysed by hydroxymethylglutaryl-CoA lyase: KSP35_04060.
4) Acetoacetate <=> (R)-3-Hydroxybutanoate. Reaction R01361. No gene is listed for this step.
5) From the product of step 3: Acetoacetate => Acetone. Reaction R01366. No gene is listed for this step.

## Further reactions
- Succinate <=> Fumarate. Quinone + Succinate <=> Hydroquinone + Fumarate (R02164, EC 1.3.5.1). Catalysed by succinate dehydrogenase flavoprotein subunit: KSP35_19130; succinate dehydrogenase iron-sulfur subunit: KSP35_19125; succinate dehydrogenase cytochrome b subunit: KSP35_19135.
- Pyruvate => (S)-2-Acetolactate. (S)-2-Acetolactate + CO2 <=> 2 Pyruvate (R00226, EC 2.2.1.6). Catalysed by acetolactate synthase I/II/III large subunit: KSP35_10085, KSP35_14440; acetolactate synthase I/III small subunit: ilvN (KSP35_10080).
- Pyruvate => Acetyl-CoA. 2 Reduced ferredoxin + Acetyl-CoA + CO2 + 2 H+ <=> 2 Oxidized ferredoxin + Pyruvate + CoA (R01196, EC 1.2.7.11). Catalysed by 2-oxoglutarate/2-oxoacid ferredoxin oxidoreductase subunit beta: KSP35_03710.
- Crotonoyl-CoA <=> (S)-3-Hydroxybutanoyl-CoA. (S)-3-Hydroxybutanoyl-CoA <=> Crotonoyl-CoA + H2O (R03026, EC 4.2.1.17). Catalysed by enoyl-CoA hydratase: KSP35_17420, KSP35_22495.
- (S)-3-Hydroxybutanoyl-CoA <=> Acetoacetyl-CoA. (S)-3-Hydroxybutanoyl-CoA + NADP+ <=> Acetoacetyl-CoA + NADPH + H+ (R01976, EC 1.1.1.157). Catalysed by 3-hydroxybutyryl-CoA dehydrogenase: KSP35_16940.
- Crotonoyl-CoA => Butanoyl-CoA. Butanoyl-CoA + NADP+ <=> Crotonoyl-CoA + NADPH + H+ (R09738, EC 1.3.1.86). Catalysed by crotonyl-CoA reductase: ccrA (KSP35_14110).
- Glutaconyl-1-CoA => Crotonoyl-CoA. Glutaconyl-1-CoA <=> Crotonoyl-CoA + CO2 (R03028, EC 1.3.8.6, 7.2.4.5). Catalysed by glutaconyl-CoA/methylmalonyl-CoA decarboxylase subunit gamma: KSP35_02665.

## Modules complete in this genome
- GABA (gamma-Aminobutyrate) shunt (M00027)
